Organism: Rattus norvegicus

Ligands in cell-cell communication lists:
- Agrp: listed by ConnectomeDB2025; inferred from the human pair; PMID 11747427, 9311920, 9819197, 9893984
- Asip (Agouti-signaling protein): listed by ConnectomeDB2025; inferred from the human pair; PMID 9058374
- Pomc (Pro-opiomelanocortin): listed by ConnectomeDB2025; inferred from the human pair; PMID 10358030, 10493100, 7774675

Receptor: Mc3r
Protein name: Melanocortin receptor 3